UDP-alpha-D-glucuronate biosynthesis in Candidatus Protofrankia californiensis

Class: Nucleotide-sugar biosynthesis. Proteins placed by automatic annotation (unreviewed entries).

Sub-pathway: UDP-alpha-D-glucuronate from UDP-alpha-D-glucose
Step 1 of 1: UDP-glucose 6-dehydrogenase (EC 1.1.1.22). Genes: rkpK (FDG2_0978, A0A1C3NUP1)
  UDP-alpha-D-glucose + 2 NAD(+) + H2O = UDP-alpha-D-glucuronate + 2 NADH + 3 H(+) [RHEA:23596]
